One subsystem of AGORA2 Lactobacillus delbrueckii subsp delbrueckii DSM 20074, a genome-scale metabolic model of Lactobacillus delbrueckii subsp delbrueckii DSM 20074, version 2.01: 7 reactions and 7 genes.
Reactions are grouped by the subsystem they have in other AGORA2 strains.

reaction | equation | compartment | EC | gene rule | PMID
phosphoenolpyruvate carboxykinase | ATP + Oxaloacetate => ADP + Carbon dioxide + Phosphoenolpyruvate | cytoplasm | 4.1.1.49 | Lactobacillus_delbrueckii_subsp_delbrueckii_DSM_20074.RAST.CDS.314 or Lactobacillus_delbrueckii_subsp_delbrueckii_DSM_20074.RAST.CDS.313 | -
fumarate reductase | Fumarate + Menaquinol 8 => Menaquinone 8 + Succinate | cytoplasm | 1.3.99.1 | unknown genes and (Lactobacillus_delbrueckii_subsp_delbrueckii_DSM_20074.RAST.CDS.383 or Lactobacillus_delbrueckii_subsp_delbrueckii_DSM_20074.RAST.CDS.312 or Lactobacillus_delbrueckii_subsp_delbrueckii_DSM_20074.RAST.CDS.382 or Lactobacillus_delbrueckii_subsp_delbrueckii_DSM_20074.RAST.CDS.381) | -
succinate dehydrogenase | Flavin adenine dinucleotide oxidized + Succinate <=> Flavin adenine dinucleotide reduced + Fumarate | cytoplasm | 1.3.5.2 | Lactobacillus_delbrueckii_subsp_delbrueckii_DSM_20074.RAST.CDS.312 or Lactobacillus_delbrueckii_subsp_delbrueckii_DSM_20074.RAST.CDS.383 or Lactobacillus_delbrueckii_subsp_delbrueckii_DSM_20074.RAST.CDS.381 or Lactobacillus_delbrueckii_subsp_delbrueckii_DSM_20074.RAST.CDS.382 | -
fumarate reductase | 2-Demethylmenaquinol 8 + Fumarate => 2-Demethylmenaquinone 8 + Succinate | cytoplasm | 1.3.99.1 | (Lactobacillus_delbrueckii_subsp_delbrueckii_DSM_20074.RAST.CDS.381 or Lactobacillus_delbrueckii_subsp_delbrueckii_DSM_20074.RAST.CDS.382 or Lactobacillus_delbrueckii_subsp_delbrueckii_DSM_20074.RAST.CDS.312 or Lactobacillus_delbrueckii_subsp_delbrueckii_DSM_20074.RAST.CDS.383) and unknown genes | -
succinate dehydrogenase (irreversible) | Ubiquinone-8 + Succinate => Fumarate + Ubiquinol-8 | cytoplasm | 1.3.5.2 | unknown genes and (Lactobacillus_delbrueckii_subsp_delbrueckii_DSM_20074.RAST.CDS.383 or Lactobacillus_delbrueckii_subsp_delbrueckii_DSM_20074.RAST.CDS.312 or Lactobacillus_delbrueckii_subsp_delbrueckii_DSM_20074.RAST.CDS.382 or Lactobacillus_delbrueckii_subsp_delbrueckii_DSM_20074.RAST.CDS.381) and unknown gene | -
fumarate reductase | Fumarate + Ubiquinol-8 => Ubiquinone-8 + Succinate | cytoplasm | 1.3.99.1 | - | -
Fumarase | Fumarate + Water <=> L-malate | cytoplasm | 4.2.1.2 | Lactobacillus_delbrueckii_subsp_delbrueckii_DSM_20074.RAST.CDS.1446 | -

Subsystem: Citric acid cycle